One subsystem of Path2Models BMID000000140345, a genome-scale metabolic model of Meleagris gallopavo: 4 reactions and 5 genes.
The model assigns no subsystems; reactions are grouped by the KEGG pathway of their KEGG reaction, so a group may be only a fragment of its pathway. Arrows are two-way because the pipeline did not curate directions.

1. S-Adenosyl-L-methionine:catechol O-methyltransferase, EC 2.1.1.6
   H(+) + S-adenosyl-L-homocysteine + 3-methoxytyramine <-> S-adenosyl-L-methionine + dopamine  (intracellular)
   Genes: COMT

2. 3,4-Dihydroxy-L-phenylalanine carboxy-lyase, EC 4.1.1.25, 4.1.1.28
   H(+) + L-dopa zwitterion <-> CO(2) + dopamine  (intracellular)
   Genes: DDC

3. 1,2-Benzenediol:oxygen oxidoreductase, EC 1.10.3.1, 1.14.18.1
   dioxygen + 2 L-tyrosine zwitterion <-> 2 L-dopa zwitterion  (intracellular)
   Genes: TYR or 100546438 or TH

4. L-Tyrosine,L-dopa:oxygen oxidoreductase, EC 1.10.3.1, 1.14.18.1
   L-dopa zwitterion + dioxygen + L-tyrosine zwitterion <-> L-dopaquinone zwitterion + H2O + L-dopa zwitterion  (intracellular)
   Genes: TYR

Subsystem: Betalain biosynthesis